Vesicle trafficking > endocytic trafficking > Retromer-mediated protein recycling
Oropetium thomaeum, MapMan bin assignment (PLAZA 5.0)

Identifier: 22.4.2
Parent bin: Vesicle trafficking > endocytic trafficking
Child terms with annotated genes: Vesicle trafficking > endocytic trafficking > Retromer-mediated protein recycling > Retromer complex (3); Vesicle trafficking > endocytic trafficking > Retromer-mediated protein recycling > regulatory factor (SNX1) (1); Vesicle trafficking > endocytic trafficking > Retromer-mediated protein recycling > regulatory factor (SNX2) (3); Vesicle trafficking > endocytic trafficking > Retromer-mediated protein recycling > BLOC-1 regulatory complex (3)

Vesicle trafficking > endocytic trafficking > Retromer-mediated protein recycling > Retromer complex (3):
Ot_Chr4_g07891, Ot_Chr1_g19095, Ot_Chr10_g25587

Vesicle trafficking > endocytic trafficking > Retromer-mediated protein recycling > regulatory factor (SNX1) (1):
Ot_Chr3_g12878

Vesicle trafficking > endocytic trafficking > Retromer-mediated protein recycling > regulatory factor (SNX2) (3):
Ot_Chr5_g05395, Ot_Chr3_g18744, Ot_Chr5_g03310

Vesicle trafficking > endocytic trafficking > Retromer-mediated protein recycling > BLOC-1 regulatory complex (3):
Ot_Chr4_g00477, Ot_Chr1_g18446, Ot_Chr1_gn30690
